A KEGG organism pathway
Organism: Dyella telluris (Prokaryotes > Bacteria > other Gammaproteobacteria > Dyella)
Genes are placed on KEGG's reference pathway by orthology. The organism may not use every step.

## Reactions
  trans-Cinnamate => cis-3-(3-Carboxyethenyl)-3,5-cyclohexadiene-1,2-diol. trans-Cinnamate + Oxygen + NADH + H+ <=> cis-3-(3-Carboxyethenyl)-3,5-cyclohexadiene-1,2-diol + NAD+ (R06783, EC 1.14.12.19). Catalysed by 3-phenylpropionate/trans-cinnamate dioxygenase ferredoxin component: H8F01_12105, H8F01_15295.
  Phenylpropanoate => cis-3-(Carboxy-ethyl)-3,5-cyclo-hexadiene-1,2-diol. Phenylpropanoate + Oxygen + NADH + H+ <=> cis-3-(Carboxy-ethyl)-3,5-cyclo-hexadiene-1,2-diol + NAD+ (R06782, EC 1.14.12.19). Catalysed by 3-phenylpropionate/trans-cinnamate dioxygenase ferredoxin component: H8F01_12105, H8F01_15295.
  Phenylpyruvate <=> L-Phenylalanine. L-Phenylalanine + 2-Oxoglutarate <=> Phenylpyruvate + L-Glutamate (R00694, EC 2.6.1.1, 2.6.1.57, 2.6.1.9). Catalysed by aspartate aminotransferase: H8F01_02255; histidinol-phosphate aminotransferase: hisC (H8F01_01195); aromatic-amino-acid transaminase: H8F01_08985.
  D-Phenylalanine => Phenylpyruvate. D-Phenylalanine + H2O + Quinone <=> Phenylpyruvate + Ammonia + Hydroquinone (R01374, EC 1.4.5.1). Catalysed by D-amino-acid dehydrogenase: H8F01_15780.
  Phenylpyruvate => 2-Hydroxyphenylacetate. Phenylpyruvate + Oxygen <=> 2-Hydroxyphenylacetate + CO2 (R01372, EC 1.13.11.27). Catalysed by 4-hydroxyphenylpyruvate dioxygenase: hppD (H8F01_06490).
  2-Phenylacetamide => Phenylacetic acid. 2-Phenylacetamide + H2O <=> Phenylacetic acid + Ammonia (R02540, EC 3.5.1.4). Catalysed by amidase: H8F01_20705.
  L-Phenylalanine => 2-Phenylacetamide. L-Phenylalanine + Oxygen <=> 2-Phenylacetamide + CO2 (R00698, EC 1.11.1.21). Catalysed by catalase-peroxidase: katG (H8F01_03400).
  L-Phenylalanine => L-Tyrosine. Tetrahydrobiopterin + L-Phenylalanine + Oxygen <=> Dihydrobiopterin + L-Tyrosine + H2O (R01795, EC 1.14.16.1). Catalysed by phenylalanine-4-hydroxylase: H8F01_10165.

The pathway described above: Phenylalanine metabolism - Dyella telluris
KEGG pathway dtl00360
Class: Metabolism > Amino acid metabolism
